# Ribosome - Betaproteobacteria bacterium GR16-43
KEGG pathway beba03010
Organism: Betaproteobacteria bacterium GR16-43 (Prokaryotes > Bacteria > Betaproteobacteria > unclassified Betaproteobacteria)
The steps and any description are KEGG's general ones. This genome's genes are matched to them by orthology.
Class: Genetic Information Processing > Translation

## Genes
BWI17_02995: 16S ribosomal RNA [K01977]
BWI17_19540: 16S ribosomal RNA [K01977]
BWI17_02980: 23S ribosomal RNA [K01980]
BWI17_19525: 23S ribosomal RNA [K01980]
rrf (BWI17_02975): 5S ribosomal RNA [K01985]
rrf (BWI17_19520): 5S ribosomal RNA [K01985]
BWI17_13675: 30S ribosomal protein S1 [K02945]
BWI17_22095: 30S ribosomal protein S2 [K02967]
BWI17_08845: 30S ribosomal protein S3 [K02982]
BWI17_08940: 30S ribosomal protein S4 [K02986]
BWI17_08900: 30S ribosomal protein S5 [K02988]
BWI17_12810: 30S ribosomal protein S6 [K02990]
BWI17_08795: 30S ribosomal protein S7 [K02992]
BWI17_08885: 30S ribosomal protein S8 [K02994]
BWI17_03035: 30S ribosomal protein S9 [K02996]
BWI17_08810: 30S ribosomal protein S10 [K02946]
BWI17_08935: 30S ribosomal protein S11 [K02948]
BWI17_08790: 30S ribosomal protein S12 [K02950]
BWI17_08930: 30S ribosomal protein S13 [K02952]
rpsN (BWI17_08880): 30S ribosomal protein S14 [K02954]
BWI17_20110: 30S ribosomal protein S15 [K02956]
BWI17_07510: 30S ribosomal protein S16 [K02959]
BWI17_08860: 30S ribosomal protein S17 [K02961]
BWI17_12820: 30S ribosomal protein S18 [K02963]
BWI17_08835: 30S ribosomal protein S19 [K02965]
BWI17_08470: 30S ribosomal protein S20 [K02968]
BWI17_01150: 30S ribosomal protein S21 [K02970]
BWI17_12150: ribosomal small subunit protein bTHX [K19033]
BWI17_08765: 50S ribosomal protein L1 [K02863]
BWI17_08830: 50S ribosomal protein L2 [K02886]
BWI17_08815: 50S ribosomal protein L3 [K02906]
BWI17_08820: 50S ribosomal protein L4 [K02926]
BWI17_08875: 50S ribosomal protein L5 [K02931]
BWI17_08890: 50S ribosomal protein L6 [K02933]
BWI17_12825: 50S ribosomal protein L9 [K02939]
BWI17_08770: 50S ribosomal protein L10 [K02864]
BWI17_08760: 50S ribosomal protein L11 [K02867]
BWI17_08775: 50S ribosomal protein L7/L12 [K02935]
BWI17_03040: 50S ribosomal protein L13 [K02871]
BWI17_08865: 50S ribosomal protein L14 [K02874]
BWI17_08910: 50S ribosomal protein L15 [K02876]
BWI17_08850: 50S ribosomal protein L16 [K02878]
BWI17_08950: 50S ribosomal protein L17 [K02879]
BWI17_08895: 50S ribosomal protein L18 [K02881]
BWI17_07525: 50S ribosomal protein L19 [K02884]
BWI17_14495: 50S ribosomal protein L20 [K02887]
BWI17_10865: 50S ribosomal protein L21 [K02888]
BWI17_08840: 50S ribosomal protein L22 [K02890]
BWI17_08825: 50S ribosomal protein L23 [K02892]
BWI17_08870: 50S ribosomal protein L24 [K02895]
BWI17_03275: 50S ribosomal protein L25/general stress protein Ctc [K02897]
BWI17_10860: 50S ribosomal protein L27 [K02899]
BWI17_00375: 50S ribosomal protein L28 [K02902]
BWI17_08855: 50S ribosomal protein L29 [K02904]
BWI17_08905: 50S ribosomal protein L30 [K02907]
BWI17_00755: 50S ribosomal protein L31 [K02909]
BWI17_15865: 50S ribosomal protein L32 [K02911]
BWI17_00370: 50S ribosomal protein L33 [K02913]
BWI17_05300: 50S ribosomal protein L34 [K02914]
BWI17_14490: 50S ribosomal protein L35 [K02916]
BWI17_08925: 50S ribosomal protein L36 [K02919]
